Lipid IV(A) biosynthesis in Bradyrhizobium huanghuaihaiense

Class: Glycolipid biosynthesis. Proteins placed by automatic annotation (unreviewed entries).

Sub-pathway: lipid IV(A) from (3R)-3-hydroxytetradecanoyl-[acyl-carrier-protein] and UDP-N-acetyl-alpha-D-glucosamine
Step 2 of 6: UDP-3-O-acyl-N-acetylglucosamine deacetylase (EC 3.5.1.108). Genes: lpxC (IQ16_05457, A0A562R9K0)
  a UDP-3-O-[(3R)-3-hydroxyacyl]-N-acetyl-alpha-D-glucosamine + H2O = a UDP-3-O-[(3R)-3-hydroxyacyl]-alpha-D-glucosamine + acetate [RHEA:67816]
Step 6 of 6: tetraacyldisaccharide 4'-kinase (EC 2.7.1.130). Genes: lpxK (IQ16_04721, A0A562RF99)
  a lipid A disaccharide + ATP = a lipid IVA + ADP + H(+) [RHEA:67840]
